A KEGG organism pathway
Organism: Gordonibacter pamelaeae (Prokaryotes > Bacteria > Actinomycetota > Gordonibacter)
The steps and any description are KEGG's general ones. This genome's genes are matched to them by orthology.

Reactions
- D-Alanine => D-Alanyl-D-alanine. ATP + 2 D-Alanine <=> ADP + Orthophosphate + D-Alanyl-D-alanine (R01150, EC 6.3.2.4). Catalysed by D-alanine-D-alanine ligase: GPA_11840, GPA_12890, GPA_20920.
- D-Alanine => O-D-Alanyl-poly(ribitol phosphate). ATP + D-Alanine + Poly(ribitol phosphate) <=> AMP + Diphosphate + O-D-Alanyl-poly(ribitol phosphate) (R02718, EC 6.1.1.13). Catalysed by D-alanine--poly(phosphoribitol) ligase subunit 2: GPA_05210.
- N-Acetyl-D-glutamate <=> N-Acetyl-L-glutamate (R13097, EC 5.1.1.25). Catalysed by L-Ala-D/L-Glu epimerase / N-acetyl-D-glutamate racemase: GPA_26740.
- L-Glutamate <=> D-Glutamate (R00260, EC 5.1.1.3). Catalysed by glutamate racemase: GPA_03040.
- L-Proline <=> D-Proline (R01255, EC 5.1.1.4). Catalysed by proline racemase: GPA_01450.
- meso-2,6-Diaminoheptanedioate => L-Lysine. meso-2,6-Diaminoheptanedioate <=> L-Lysine + CO2 (R00451, EC 4.1.1.20). Catalysed by diaminopimelate decarboxylase: GPA_11170.

The pathway described above: D-Amino acid metabolism - Gordonibacter pamelaeae
KEGG pathway gpa00470
Class: Metabolism > Metabolism of other amino acids
